One subsystem of EMBL GEMs Sphingobacterium deserti ACCC 05744, a genome-scale metabolic model of Sphingobacterium deserti ACCC 05744: 3 reactions and 3 genes.
The model file names no subsystems; reactions are grouped by the subsystem or pathway that their identifiers have in BiGG, VMH, KEGG or MetaCyc, so a group may be only a fragment of its pathway.

1. Adenylate kinase (Inorganic triphosphate), EC 2.7.4.3
   AMP + Inorganic triphosphate <-> ADP + Diphosphate  (cytosol)
   Genes: WP_037501292.1

2. CTP synthase  NH3, EC 6.3.4.2
   ATP + Ammonium + UTP -> ADP + CTP + 2 H+ + Phosphate  (cytosol)
   Genes: WP_037499551.1

3. 5-Methylcytosine aminohydrolase, EC 3.5.4.1
   H+ + H2O + 5-Methylcytosine <-> Ammonium + Thymine  (cytosol)
   Genes: WP_037499062.1

Subsystem: Nucleotide Metabolism